Organism: Trochodendron aralioides
Source: MapMan bin assignment (PLAZA 5.0)

Genes assigned to this bin (1):
- TAR365G0304

MapMan bin: Cell cycle organisation > mitosis and meiosis > meiotic recombination > meiotic crossover > class I interference-sensitive crossover pathway > accessory protein (SPO22/ZIP4)
Identifier: 13.3.5.5.1.5
Parent bin: Cell cycle organisation > mitosis and meiosis > meiotic recombination > meiotic crossover > class I interference-sensitive crossover pathway
